Phytohormone action > abscisic acid > perception and signalling > receptor activities > cytoplasm-localized receptor complex > regulatory phosphatase component
Capsicum annuum, MapMan bin assignment (PLAZA 5.0)

Identifier: 11.1.2.1.1.2
Parent bin: Phytohormone action > abscisic acid > perception and signalling > receptor activities > cytoplasm-localized receptor complex

Genes assigned to this bin (5):
- CAN.G208.85
- CAN.G35.7
- CAN.G56.7
- CAN.G58.61
- CAN.G862.18
